Lelliottia_amnigena_S10_bc10__testmultiplegenomes_RAST_fbamodel_SEED_model (TheMEMOLab/SalmonMicrobialGenomeAtlas_SMGA): Reactions with no subsystem (part 1 of 4)
Organism: Lelliottia amnigena
377 reactions and 359 genes.

reaction | equation | compartment | EC | gene rule | PMID
succinate dehyrdogenase | FADH2 + Ubiquinone-8 => FAD + H+ + Ubiquinol-8 | cytosol_0 | - | Lelliottia_amnigena_S10_bc10__testmultiplegenomes.RAST.CDS.4255 or Lelliottia_amnigena_S10_bc10__testmultiplegenomes.RAST.CDS.4256 | -
lactate oxidation | L-Lactate + Ubiquinone-8 => Pyruvate + Ubiquinol-8 | cytosol_0 | 1.1.2.3 | Lelliottia_amnigena_S10_bc10__testmultiplegenomes.RAST.CDS.5421 or Lelliottia_amnigena_S10_bc10__testmultiplegenomes.RAST.CDS.3010 | -
UTP pyruvate 2 O phosphotransferase | Pyruvate + UTP => UDP + Phosphoenolpyruvate + H+ | cytosol_0 | 2.7.1.40 | Lelliottia_amnigena_S10_bc10__testmultiplegenomes.RAST.CDS.4947 or Lelliottia_amnigena_S10_bc10__testmultiplegenomes.RAST.CDS.573 or Lelliottia_amnigena_S10_bc10__testmultiplegenomes.RAST.CDS.572 | -
CTP pyruvate 2 O phosphotransferase | Pyruvate + CTP => Phosphoenolpyruvate + H+ + CDP | cytosol_0 | 2.7.1.40 | Lelliottia_amnigena_S10_bc10__testmultiplegenomes.RAST.CDS.572 or Lelliottia_amnigena_S10_bc10__testmultiplegenomes.RAST.CDS.573 or Lelliottia_amnigena_S10_bc10__testmultiplegenomes.RAST.CDS.4947 | -
ribonucleoside-diphosphate reductase (CDP) (glutaredoxin) | CDP + glutaredoxin (reduced) <=> H2O + dCDP + glutaredoxin (oxidized) | cytosol_0 | - | Lelliottia_amnigena_S10_bc10__testmultiplegenomes.RAST.CDS.4683 | -
ribonucleoside-diphosphate reductase (ADP) (glutaredoxin) | ADP + glutaredoxin (reduced) <=> H2O + dADP + glutaredoxin (oxidized) | cytosol_0 | - | Lelliottia_amnigena_S10_bc10__testmultiplegenomes.RAST.CDS.4683 | -
guanylate kinase (GMP:dATP) | H+ + dATP + GMP <=> GDP + dADP | cytosol_0 | - | Lelliottia_amnigena_S10_bc10__testmultiplegenomes.RAST.CDS.2969 | -
ribonucleoside-diphosphate reductase (UDP) (glutaredoxin) | UDP + glutaredoxin (reduced) <=> H2O + dUDP + glutaredoxin (oxidized) | cytosol_0 | - | Lelliottia_amnigena_S10_bc10__testmultiplegenomes.RAST.CDS.4683 or Lelliottia_amnigena_S10_bc10__testmultiplegenomes.RAST.CDS.3005 | -
phosphoadenylyl-sulfate reductase (glutaredoxin) | 3-phosphoadenylylsulfate + glutaredoxin (reduced) <=> Adenosine 3-5-bisphosphate + H+ + Sulfite + glutaredoxin (oxidized) | cytosol_0 | 1.8.4.8 | Lelliottia_amnigena_S10_bc10__testmultiplegenomes.RAST.CDS.3005 or Lelliottia_amnigena_S10_bc10__testmultiplegenomes.RAST.CDS.4683 | -
Adenosine 3 5 bisphosphate 3 phosphohydrolase | H2O + Adenosine 3-5-bisphosphate => Phosphate + AMP | cytosol_0 | 3.1.3.7 | Lelliottia_amnigena_S10_bc10__testmultiplegenomes.RAST.CDS.3328 | -
ribonucleoside-diphosphate reductase (GDP) (glutaredoxin) | GDP + glutaredoxin (reduced) <=> H2O + dGDP + glutaredoxin (oxidized) | cytosol_0 | - | Lelliottia_amnigena_S10_bc10__testmultiplegenomes.RAST.CDS.3005 | -
citrate oxaloacetate lyase forming acetate from the pro S carboxymethyl group of citrate | Citrate => Acetate + Oxaloacetate | cytosol_0 | 4.1.3.6 | Lelliottia_amnigena_S10_bc10__testmultiplegenomes.RAST.CDS.1904 or Lelliottia_amnigena_S10_bc10__testmultiplegenomes.RAST.CDS.1905 or Lelliottia_amnigena_S10_bc10__testmultiplegenomes.RAST.CDS.1903 | -
Biotin sulfoxide reductase | NADH + H+ + d-biotin d-sulfoxide => H2O + NAD + BIOT | cytosol_0 | - | Lelliottia_amnigena_S10_bc10__testmultiplegenomes.RAST.CDS.3066 or Lelliottia_amnigena_S10_bc10__testmultiplegenomes.RAST.CDS.3066 or Lelliottia_amnigena_S10_bc10__testmultiplegenomes.RAST.CDS.3066 | -
GramNegativeBiomass auto biomass | 0.0169494 dCTP + 0.00280616 Ubiquinone-8 + 0.285438 L-Lysine + 0.00280616 Tetrahydrofolate + 35.5403 H2O + 0.00280616 ACP + Protein biosynthesis + 0.50987 Glycine + 0.00280616 NAD + 0.00280616 Riboflavin + 0.219088 L-Glutamate + DNA replication + 0.120677 L-Tyrosine + 0.00280616 Sulfate + 0.00280616 Mg + 0.00280616 Calomide + 0.015091 TTP + 0.00280616 Putrescine + 0.0169494 dGTP + 0.00280616 GSH + 0.00280616 FAD + 0.00280616 Cu2+ + RNA transcription + 0.00280616 5-Methyltetrahydrofolate + 0.00280616 BIOT + 0.00280616 Fe2+ + 0.00280616 Siroheme + 0.375389 L-Leucine + 0.241799 L-Isoleucine + 0.135407 GTP + 0.00280616 FMN + 0.184355 L-Proline + 0.427934 L-Alanine + 0.00280616 Co2+ + 0.0311453 Phosphatidylglycerol dioctadecanoyl + 0.00280616 10-Formyltetrahydrofolate + 0.00280616 UDP-N-acetylglucosamine + 0.0472019 L-Tryptophan + 0.00280616 TPP + 0.179456 L-Serine + 0.00280616 Ca2+ + 0.352233 L-Valine + 0.00280616 CoA + 0.0250106 core oligosaccharide lipid A + 0.219088 L-Glutamine + 0.0311453 Stearoylcardiolipin (B. subtilis) + 0.127801 L-Methionine + 0.0792636 L-Histidine + 0.154519 L-Phenylalanine + 0.00280616 fe3 + 0.00280616 Menaquinone 8 + 0.00280616 NADP + 0.246697 L-Arginine + 0.00280616 2-Demethylmenaquinone 8 + 0.00280616 Zn2+ + 0.0250106 Peptidoglycan polymer (n subunits) + 40.1102 ATP + 0.00280616 Mn2+ + 0.200831 L-Asparagine + 0.00280616 Spermidine + 0.200831 L-Aspartate + 0.0761465 L-Cysteine + 0.00280616 Heme + 0.00280616 S-Adenosyl-L-methionine + 0.0250106 Bactoprenyl diphosphate + 0.00280616 K+ + 0.211073 L-Threonine + 0.0841036 CTP + 0.015091 dATP + 0.00280616 Cl- + 0.0908319 UTP + 0.00280616 Pyridoxal phosphate + 0.0311453 phosphatidylethanolamine dioctadecanoyl => Biomass + 40 ADP + 0.0250106 Peptidoglycan polymer (n-1 subunits) + 39.9972 Phosphate + 0.00280616 apo-ACP + 40 H+ + 0.484599 PPi + 0.00280616 Cobinamide + 0.00280616 Dimethylbenzimidazole | cytosol_0 | - | - | -
Peptidoglycan subunit synthesis | Undecaprenyl-diphospho-N-acetylmuramoyl--N-acetylglucosamine-L-ala-D-glu-meso-2-6-diaminopimeloyl-D-ala-D-ala + Peptidoglycan polymer (n-1 subunits) <=> Bactoprenyl diphosphate + Peptidoglycan polymer (n subunits) | cytosol_0 | - | Lelliottia_amnigena_S10_bc10__testmultiplegenomes.RAST.CDS.3683 or Lelliottia_amnigena_S10_bc10__testmultiplegenomes.RAST.CDS.2397 | -
3-Hydroxy-2-methylpropanoate:NAD+ oxidoreductase | NAD + 3-Hydroxyisobutyrate <=> NADH + H+ + 3-Oxo-2-methylpropanoate | cytosol_0 | 1.1.1.31 | Lelliottia_amnigena_S10_bc10__testmultiplegenomes.RAST.CDS.1222 or Lelliottia_amnigena_S10_bc10__testmultiplegenomes.RAST.CDS.1224 or Lelliottia_amnigena_S10_bc10__testmultiplegenomes.RAST.CDS.1221 or Lelliottia_amnigena_S10_bc10__testmultiplegenomes.RAST.CDS.2580 or Lelliottia_amnigena_S10_bc10__testmultiplegenomes.RAST.CDS.1223 | -
Dihydrolipoamide:NAD+ oxidoreductase | NAD + Dihydrolipoamide <=> NADH + H+ + Lipoamide | cytosol_0 | 1.8.1.4 | Lelliottia_amnigena_S10_bc10__testmultiplegenomes.RAST.CDS.3653 or Lelliottia_amnigena_S10_bc10__testmultiplegenomes.RAST.CDS.3653 | -
protein dithiol NADP plus oxidoreductase | NADP + Protein dithiol <=> NADPH + H+ + Protein disulfide | cytosol_0 | 1.8.1.8 | Lelliottia_amnigena_S10_bc10__testmultiplegenomes.RAST.CDS.3245 or Lelliottia_amnigena_S10_bc10__testmultiplegenomes.RAST.CDS.3244 | -
FACOAL160(ISO) | ATP + CoA + fa6 => PPi + AMP + fa6coa | cytosol_0 | 6.2.1.3 | Lelliottia_amnigena_S10_bc10__testmultiplegenomes.RAST.CDS.500 or Lelliottia_amnigena_S10_bc10__testmultiplegenomes.RAST.CDS.5042 or Lelliottia_amnigena_S10_bc10__testmultiplegenomes.RAST.CDS.501 | -
isohexadecanoyl-glycerol-3-phosphate O-acyltransferase | Glycerol-3-phosphate + fa6coa => CoA + 1-isohexadecanoyl-sn-glycerol 3-phosphate | cytosol_0 | 2.3.1.15 | Lelliottia_amnigena_S10_bc10__testmultiplegenomes.RAST.CDS.3150 or Lelliottia_amnigena_S10_bc10__testmultiplegenomes.RAST.CDS.3151 or Lelliottia_amnigena_S10_bc10__testmultiplegenomes.RAST.CDS.3149 | -
Acyl carrier protein acetyltransferase | CoA + Myristoyl-ACP <=> Myristoyl-CoA + ACP | cytosol_0 | - | Lelliottia_amnigena_S10_bc10__testmultiplegenomes.RAST.CDS.2358 or Lelliottia_amnigena_S10_bc10__testmultiplegenomes.RAST.CDS.4716 | -
myristoyl CoA hydrolase | H2O + Myristoyl-CoA => CoA + H+ + Myristic acid | cytosol_0 | 3.1.2.2 | Lelliottia_amnigena_S10_bc10__testmultiplegenomes.RAST.CDS.3917 or Lelliottia_amnigena_S10_bc10__testmultiplegenomes.RAST.CDS.3918 | -
Lysophospholipase L2 (2-acylglycerophosphoethanolamine, n-C14:0) | H2O + 2-Acyl-sn-glycero-3-phosphoethanolamine tetradecanoyl <=> H+ + Glycerophosphoethanolamine + Myristic acid | cytosol_0 | 3.1.1.5 | Lelliottia_amnigena_S10_bc10__testmultiplegenomes.RAST.CDS.2604 | -
Lysophospholipase L1 (2-acylglycerophosphoethanolamine, n-C16:1) (periplasm) | H2O + 1-Acyl-sn-glycero-3-phosphoethanolamine hexadec-9-enoyl <=> H+ + Glycerophosphoethanolamine + hexadecenoate | cytosol_0 | 3.1.1.5 | Lelliottia_amnigena_S10_bc10__testmultiplegenomes.RAST.CDS.2604 | -
Lysophospholipase L2 (2-acylglycerophosphoethanolamine, n-C12:0) | H2O + 2-Acyl-sn-glycero-3-phosphoethanolamine dodecanoyl <=> H+ + Glycerophosphoethanolamine + ddca | cytosol_0 | 3.1.1.5 | Lelliottia_amnigena_S10_bc10__testmultiplegenomes.RAST.CDS.2604 | -
Lysophospholipase L2 (2-acylglycerophosphoethanolamine, n-C16:0) | H2O + 2-Acyl-sn-glycero-3-phosphoethanolamine (n-C16:0) <=> H+ + Palmitate + Glycerophosphoethanolamine | cytosol_0 | 3.1.1.5 | Lelliottia_amnigena_S10_bc10__testmultiplegenomes.RAST.CDS.2604 | -
Lysophospholipase L1 (2-acylglycerophosphotidate, n-C16:0) (periplasm) | H2O + 1-hexadecanoyl-sn-glycerol 3-phosphate <=> 2 H+ + Glycerol-3-phosphate + Palmitate | cytosol_0 | 3.1.1.5 | Lelliottia_amnigena_S10_bc10__testmultiplegenomes.RAST.CDS.2604 | -
glycerol-3-phosphate dehydrogenase (menaquinone-8) | Glycerol-3-phosphate + Menaquinone 8 => Glycerone-phosphate + Menaquinol 8 | cytosol_0 | 1.1.99.5 | Lelliottia_amnigena_S10_bc10__testmultiplegenomes.RAST.CDS.2436 or (Lelliottia_amnigena_S10_bc10__testmultiplegenomes.RAST.CDS.1122 and Lelliottia_amnigena_S10_bc10__testmultiplegenomes.RAST.CDS.1121) | -
Glycerone phosphate phosphohydrolase (alkaline optimum) | H2O + Glycerone-phosphate => Phosphate + Glycerone | cytosol_0 | 3.1.3.1, 3.1.3.2 | Lelliottia_amnigena_S10_bc10__testmultiplegenomes.RAST.CDS.3819 | -
fumarate reductase | Fumarate + Menaquinol 8 <=> Succinate + Menaquinone 8 | cytosol_0 | 1.3.99.1 | Lelliottia_amnigena_S10_bc10__testmultiplegenomes.RAST.CDS.4256 and Lelliottia_amnigena_S10_bc10__testmultiplegenomes.RAST.CDS.4255 and Lelliottia_amnigena_S10_bc10__testmultiplegenomes.RAST.CDS.3266 and (Lelliottia_amnigena_S10_bc10__testmultiplegenomes.RAST.CDS.3267 or Lelliottia_amnigena_S10_bc10__testmultiplegenomes.RAST.CDS.3268) | -
fumarate reductase | Fumarate + 2-Demethylmenaquinol 8 <=> Succinate + 2-Demethylmenaquinone 8 | cytosol_0 | 1.3.99.1 | Lelliottia_amnigena_S10_bc10__testmultiplegenomes.RAST.CDS.3266 and Lelliottia_amnigena_S10_bc10__testmultiplegenomes.RAST.CDS.4256 and Lelliottia_amnigena_S10_bc10__testmultiplegenomes.RAST.CDS.4255 and (Lelliottia_amnigena_S10_bc10__testmultiplegenomes.RAST.CDS.3268 or Lelliottia_amnigena_S10_bc10__testmultiplegenomes.RAST.CDS.3267) | -
protoporphyrinogen oxidase (anaerobic) | 3 Fumarate + ProtoporphyrinogenIX <=> 3 Succinate + Protoporphyrin | cytosol_0 | 1.3.3.4 | Lelliottia_amnigena_S10_bc10__testmultiplegenomes.RAST.CDS.2576 | -
O-Succinyl-L-homoserine succinate-lyase (adding cysteine) | Succinate + H+ + Cystathionine <=> L-Cysteine + O-Succinyl-L-homoserine | cytosol_0 | 2.5.1.48 | Lelliottia_amnigena_S10_bc10__testmultiplegenomes.RAST.CDS.2692 | -
Gly-Cys aminopeptidase | H2O + Gly-Cys <=> Glycine + L-Cysteine | cytosol_0 | 3.4.11.2 | (Lelliottia_amnigena_S10_bc10__testmultiplegenomes.RAST.CDS.3708 or Lelliottia_amnigena_S10_bc10__testmultiplegenomes.RAST.CDS.4583 or Lelliottia_amnigena_S10_bc10__testmultiplegenomes.RAST.CDS.4584) or Lelliottia_amnigena_S10_bc10__testmultiplegenomes.RAST.CDS.4381 or (Lelliottia_amnigena_S10_bc10__testmultiplegenomes.RAST.CDS.4524 or Lelliottia_amnigena_S10_bc10__testmultiplegenomes.RAST.CDS.4525) or (Lelliottia_amnigena_S10_bc10__testmultiplegenomes.RAST.CDS.1332 or Lelliottia_amnigena_S10_bc10__testmultiplegenomes.RAST.CDS.1331 or Lelliottia_amnigena_S10_bc10__testmultiplegenomes.RAST.CDS.1330 or Lelliottia_amnigena_S10_bc10__testmultiplegenomes.RAST.CDS.2213) or Lelliottia_amnigena_S10_bc10__testmultiplegenomes.RAST.CDS.4381 or Lelliottia_amnigena_S10_bc10__testmultiplegenomes.RAST.CDS.1389 | -
aminopeptidase | H2O + gly-asp-L <=> Glycine + L-Aspartate | cytosol_0 | 3.4.13.18 | (Lelliottia_amnigena_S10_bc10__testmultiplegenomes.RAST.CDS.3708 or Lelliottia_amnigena_S10_bc10__testmultiplegenomes.RAST.CDS.4583 or Lelliottia_amnigena_S10_bc10__testmultiplegenomes.RAST.CDS.4584) or Lelliottia_amnigena_S10_bc10__testmultiplegenomes.RAST.CDS.4381 or (Lelliottia_amnigena_S10_bc10__testmultiplegenomes.RAST.CDS.4524 or Lelliottia_amnigena_S10_bc10__testmultiplegenomes.RAST.CDS.4525) or (Lelliottia_amnigena_S10_bc10__testmultiplegenomes.RAST.CDS.2213 or Lelliottia_amnigena_S10_bc10__testmultiplegenomes.RAST.CDS.1331 or Lelliottia_amnigena_S10_bc10__testmultiplegenomes.RAST.CDS.1332 or Lelliottia_amnigena_S10_bc10__testmultiplegenomes.RAST.CDS.1330) or Lelliottia_amnigena_S10_bc10__testmultiplegenomes.RAST.CDS.4381 or Lelliottia_amnigena_S10_bc10__testmultiplegenomes.RAST.CDS.1389 | -
Gly-Phe aminopeptidase | H2O + Gly-Phe <=> Glycine + L-Phenylalanine | cytosol_0 | 3.4.11.2 | (Lelliottia_amnigena_S10_bc10__testmultiplegenomes.RAST.CDS.3708 or Lelliottia_amnigena_S10_bc10__testmultiplegenomes.RAST.CDS.4583 or Lelliottia_amnigena_S10_bc10__testmultiplegenomes.RAST.CDS.4584) or Lelliottia_amnigena_S10_bc10__testmultiplegenomes.RAST.CDS.4381 or (Lelliottia_amnigena_S10_bc10__testmultiplegenomes.RAST.CDS.4524 or Lelliottia_amnigena_S10_bc10__testmultiplegenomes.RAST.CDS.4525) or (Lelliottia_amnigena_S10_bc10__testmultiplegenomes.RAST.CDS.1330 or Lelliottia_amnigena_S10_bc10__testmultiplegenomes.RAST.CDS.1331 or Lelliottia_amnigena_S10_bc10__testmultiplegenomes.RAST.CDS.1332 or Lelliottia_amnigena_S10_bc10__testmultiplegenomes.RAST.CDS.2213) or Lelliottia_amnigena_S10_bc10__testmultiplegenomes.RAST.CDS.4381 or Lelliottia_amnigena_S10_bc10__testmultiplegenomes.RAST.CDS.1389 | -
aminopeptidase | H2O + L-alanylglycine <=> Glycine + L-Alanine | cytosol_0 | 3.4.13.18 | (Lelliottia_amnigena_S10_bc10__testmultiplegenomes.RAST.CDS.4584 or Lelliottia_amnigena_S10_bc10__testmultiplegenomes.RAST.CDS.3708 or Lelliottia_amnigena_S10_bc10__testmultiplegenomes.RAST.CDS.4583) or Lelliottia_amnigena_S10_bc10__testmultiplegenomes.RAST.CDS.4381 or (Lelliottia_amnigena_S10_bc10__testmultiplegenomes.RAST.CDS.4525 or Lelliottia_amnigena_S10_bc10__testmultiplegenomes.RAST.CDS.4524) or (Lelliottia_amnigena_S10_bc10__testmultiplegenomes.RAST.CDS.1332 or Lelliottia_amnigena_S10_bc10__testmultiplegenomes.RAST.CDS.1331 or Lelliottia_amnigena_S10_bc10__testmultiplegenomes.RAST.CDS.1330 or Lelliottia_amnigena_S10_bc10__testmultiplegenomes.RAST.CDS.2213) or Lelliottia_amnigena_S10_bc10__testmultiplegenomes.RAST.CDS.4381 or Lelliottia_amnigena_S10_bc10__testmultiplegenomes.RAST.CDS.1389 | -
Gly-Try aminopeptidase | H2O + Gly-Tyr <=> Glycine + L-Tyrosine | cytosol_0 | 3.4.11.2 | (Lelliottia_amnigena_S10_bc10__testmultiplegenomes.RAST.CDS.4584 or Lelliottia_amnigena_S10_bc10__testmultiplegenomes.RAST.CDS.3708 or Lelliottia_amnigena_S10_bc10__testmultiplegenomes.RAST.CDS.4583) or Lelliottia_amnigena_S10_bc10__testmultiplegenomes.RAST.CDS.4381 or (Lelliottia_amnigena_S10_bc10__testmultiplegenomes.RAST.CDS.4525 or Lelliottia_amnigena_S10_bc10__testmultiplegenomes.RAST.CDS.4524) or (Lelliottia_amnigena_S10_bc10__testmultiplegenomes.RAST.CDS.2213 or Lelliottia_amnigena_S10_bc10__testmultiplegenomes.RAST.CDS.1332 or Lelliottia_amnigena_S10_bc10__testmultiplegenomes.RAST.CDS.1331 or Lelliottia_amnigena_S10_bc10__testmultiplegenomes.RAST.CDS.1330) or Lelliottia_amnigena_S10_bc10__testmultiplegenomes.RAST.CDS.4381 or Lelliottia_amnigena_S10_bc10__testmultiplegenomes.RAST.CDS.1389 | -
aminopeptidase | H2O + Gly-Gln <=> Glycine + L-Glutamine | cytosol_0 | 3.4.13.18 | (Lelliottia_amnigena_S10_bc10__testmultiplegenomes.RAST.CDS.4584 or Lelliottia_amnigena_S10_bc10__testmultiplegenomes.RAST.CDS.4583 or Lelliottia_amnigena_S10_bc10__testmultiplegenomes.RAST.CDS.3708) or Lelliottia_amnigena_S10_bc10__testmultiplegenomes.RAST.CDS.4381 or (Lelliottia_amnigena_S10_bc10__testmultiplegenomes.RAST.CDS.4524 or Lelliottia_amnigena_S10_bc10__testmultiplegenomes.RAST.CDS.4525) or (Lelliottia_amnigena_S10_bc10__testmultiplegenomes.RAST.CDS.1330 or Lelliottia_amnigena_S10_bc10__testmultiplegenomes.RAST.CDS.1331 or Lelliottia_amnigena_S10_bc10__testmultiplegenomes.RAST.CDS.1332 or Lelliottia_amnigena_S10_bc10__testmultiplegenomes.RAST.CDS.2213) or Lelliottia_amnigena_S10_bc10__testmultiplegenomes.RAST.CDS.4381 or Lelliottia_amnigena_S10_bc10__testmultiplegenomes.RAST.CDS.1389 | -
methionyl aminopeptidase | H2O + gly-glu-L <=> L-Glutamate + Glycine | cytosol_0 | - | (Lelliottia_amnigena_S10_bc10__testmultiplegenomes.RAST.CDS.4583 or Lelliottia_amnigena_S10_bc10__testmultiplegenomes.RAST.CDS.3708 or Lelliottia_amnigena_S10_bc10__testmultiplegenomes.RAST.CDS.4584) or Lelliottia_amnigena_S10_bc10__testmultiplegenomes.RAST.CDS.4381 or (Lelliottia_amnigena_S10_bc10__testmultiplegenomes.RAST.CDS.4525 or Lelliottia_amnigena_S10_bc10__testmultiplegenomes.RAST.CDS.4524) or (Lelliottia_amnigena_S10_bc10__testmultiplegenomes.RAST.CDS.1331 or Lelliottia_amnigena_S10_bc10__testmultiplegenomes.RAST.CDS.1332 or Lelliottia_amnigena_S10_bc10__testmultiplegenomes.RAST.CDS.1330 or Lelliottia_amnigena_S10_bc10__testmultiplegenomes.RAST.CDS.2213) or Lelliottia_amnigena_S10_bc10__testmultiplegenomes.RAST.CDS.4381 or Lelliottia_amnigena_S10_bc10__testmultiplegenomes.RAST.CDS.1389 | -
10-Formyltetrahydrofolate:L-glutamate ligase (ADP-forming) | ATP + L-Glutamate + 10-Formyltetrahydrofolate => ADP + Phosphate + H+ + 10-Formyl-THF-L-glutamate | cytosol_0 | 6.3.2.12, 6.3.2.17 | Lelliottia_amnigena_S10_bc10__testmultiplegenomes.RAST.CDS.1200 and Lelliottia_amnigena_S10_bc10__testmultiplegenomes.RAST.CDS.1200 | -
methionyl aminopeptidase | H2O + ala-L-glu-L <=> L-Glutamate + L-Alanine | cytosol_0 | - | (Lelliottia_amnigena_S10_bc10__testmultiplegenomes.RAST.CDS.3708 or Lelliottia_amnigena_S10_bc10__testmultiplegenomes.RAST.CDS.4583 or Lelliottia_amnigena_S10_bc10__testmultiplegenomes.RAST.CDS.4584) or Lelliottia_amnigena_S10_bc10__testmultiplegenomes.RAST.CDS.4381 or (Lelliottia_amnigena_S10_bc10__testmultiplegenomes.RAST.CDS.4524 or Lelliottia_amnigena_S10_bc10__testmultiplegenomes.RAST.CDS.4525) or (Lelliottia_amnigena_S10_bc10__testmultiplegenomes.RAST.CDS.1331 or Lelliottia_amnigena_S10_bc10__testmultiplegenomes.RAST.CDS.1332 or Lelliottia_amnigena_S10_bc10__testmultiplegenomes.RAST.CDS.1330 or Lelliottia_amnigena_S10_bc10__testmultiplegenomes.RAST.CDS.2213) or Lelliottia_amnigena_S10_bc10__testmultiplegenomes.RAST.CDS.4381 or Lelliottia_amnigena_S10_bc10__testmultiplegenomes.RAST.CDS.1389 | -
gamma glutamyltranspeptidase family protein | L-Glutamate + H+ + L-3-Cyanoalanine => H2O + CO2 + gamma-Glutamyl-3-aminopropiononitrile | cytosol_0 | 2.3.2.2 | Lelliottia_amnigena_S10_bc10__testmultiplegenomes.RAST.CDS.2459 or Lelliottia_amnigena_S10_bc10__testmultiplegenomes.RAST.CDS.3766 or Lelliottia_amnigena_S10_bc10__testmultiplegenomes.RAST.CDS.2460 | -
methionyl aminopeptidase | H2O + ala-L-Thr-L <=> L-Alanine + L-Threonine | cytosol_0 | - | (Lelliottia_amnigena_S10_bc10__testmultiplegenomes.RAST.CDS.4583 or Lelliottia_amnigena_S10_bc10__testmultiplegenomes.RAST.CDS.3708 or Lelliottia_amnigena_S10_bc10__testmultiplegenomes.RAST.CDS.4584) or Lelliottia_amnigena_S10_bc10__testmultiplegenomes.RAST.CDS.4381 or (Lelliottia_amnigena_S10_bc10__testmultiplegenomes.RAST.CDS.4525 or Lelliottia_amnigena_S10_bc10__testmultiplegenomes.RAST.CDS.4524) or (Lelliottia_amnigena_S10_bc10__testmultiplegenomes.RAST.CDS.2213 or Lelliottia_amnigena_S10_bc10__testmultiplegenomes.RAST.CDS.1331 or Lelliottia_amnigena_S10_bc10__testmultiplegenomes.RAST.CDS.1332 or Lelliottia_amnigena_S10_bc10__testmultiplegenomes.RAST.CDS.1330) or Lelliottia_amnigena_S10_bc10__testmultiplegenomes.RAST.CDS.4381 or Lelliottia_amnigena_S10_bc10__testmultiplegenomes.RAST.CDS.1389 | -
aminopeptidase | H2O + Ala-Gln <=> L-Alanine + L-Glutamine | cytosol_0 | 3.4.13.18 | (Lelliottia_amnigena_S10_bc10__testmultiplegenomes.RAST.CDS.4584 or Lelliottia_amnigena_S10_bc10__testmultiplegenomes.RAST.CDS.4583 or Lelliottia_amnigena_S10_bc10__testmultiplegenomes.RAST.CDS.3708) or Lelliottia_amnigena_S10_bc10__testmultiplegenomes.RAST.CDS.4381 or (Lelliottia_amnigena_S10_bc10__testmultiplegenomes.RAST.CDS.4525 or Lelliottia_amnigena_S10_bc10__testmultiplegenomes.RAST.CDS.4524) or (Lelliottia_amnigena_S10_bc10__testmultiplegenomes.RAST.CDS.1331 or Lelliottia_amnigena_S10_bc10__testmultiplegenomes.RAST.CDS.1332 or Lelliottia_amnigena_S10_bc10__testmultiplegenomes.RAST.CDS.1330 or Lelliottia_amnigena_S10_bc10__testmultiplegenomes.RAST.CDS.2213) or Lelliottia_amnigena_S10_bc10__testmultiplegenomes.RAST.CDS.4381 or Lelliottia_amnigena_S10_bc10__testmultiplegenomes.RAST.CDS.1389 | -
aminopeptidase | H2O + ala-L-asp-L <=> L-Alanine + L-Aspartate | cytosol_0 | 3.4.13.18 | (Lelliottia_amnigena_S10_bc10__testmultiplegenomes.RAST.CDS.3708 or Lelliottia_amnigena_S10_bc10__testmultiplegenomes.RAST.CDS.4583 or Lelliottia_amnigena_S10_bc10__testmultiplegenomes.RAST.CDS.4584) or Lelliottia_amnigena_S10_bc10__testmultiplegenomes.RAST.CDS.4381 or (Lelliottia_amnigena_S10_bc10__testmultiplegenomes.RAST.CDS.4525 or Lelliottia_amnigena_S10_bc10__testmultiplegenomes.RAST.CDS.4524) or (Lelliottia_amnigena_S10_bc10__testmultiplegenomes.RAST.CDS.2213 or Lelliottia_amnigena_S10_bc10__testmultiplegenomes.RAST.CDS.1331 or Lelliottia_amnigena_S10_bc10__testmultiplegenomes.RAST.CDS.1332 or Lelliottia_amnigena_S10_bc10__testmultiplegenomes.RAST.CDS.1330) or Lelliottia_amnigena_S10_bc10__testmultiplegenomes.RAST.CDS.4381 or Lelliottia_amnigena_S10_bc10__testmultiplegenomes.RAST.CDS.1389 | -
aminopeptidase | H2O + Ala-His <=> L-Alanine + L-Histidine | cytosol_0 | 3.4.13.18 | (Lelliottia_amnigena_S10_bc10__testmultiplegenomes.RAST.CDS.4583 or Lelliottia_amnigena_S10_bc10__testmultiplegenomes.RAST.CDS.3708 or Lelliottia_amnigena_S10_bc10__testmultiplegenomes.RAST.CDS.4584) or Lelliottia_amnigena_S10_bc10__testmultiplegenomes.RAST.CDS.4381 or (Lelliottia_amnigena_S10_bc10__testmultiplegenomes.RAST.CDS.4525 or Lelliottia_amnigena_S10_bc10__testmultiplegenomes.RAST.CDS.4524) or (Lelliottia_amnigena_S10_bc10__testmultiplegenomes.RAST.CDS.2213 or Lelliottia_amnigena_S10_bc10__testmultiplegenomes.RAST.CDS.1330 or Lelliottia_amnigena_S10_bc10__testmultiplegenomes.RAST.CDS.1331 or Lelliottia_amnigena_S10_bc10__testmultiplegenomes.RAST.CDS.1332) or Lelliottia_amnigena_S10_bc10__testmultiplegenomes.RAST.CDS.4381 or Lelliottia_amnigena_S10_bc10__testmultiplegenomes.RAST.CDS.1389 | -
methionyl aminopeptidase | H2O + H+ + met-L-ala-L <=> L-Alanine + L-Methionine | cytosol_0 | - | (Lelliottia_amnigena_S10_bc10__testmultiplegenomes.RAST.CDS.4583 or Lelliottia_amnigena_S10_bc10__testmultiplegenomes.RAST.CDS.3708 or Lelliottia_amnigena_S10_bc10__testmultiplegenomes.RAST.CDS.4584) or Lelliottia_amnigena_S10_bc10__testmultiplegenomes.RAST.CDS.4381 or (Lelliottia_amnigena_S10_bc10__testmultiplegenomes.RAST.CDS.4524 or Lelliottia_amnigena_S10_bc10__testmultiplegenomes.RAST.CDS.4525) or (Lelliottia_amnigena_S10_bc10__testmultiplegenomes.RAST.CDS.1331 or Lelliottia_amnigena_S10_bc10__testmultiplegenomes.RAST.CDS.1332 or Lelliottia_amnigena_S10_bc10__testmultiplegenomes.RAST.CDS.1330 or Lelliottia_amnigena_S10_bc10__testmultiplegenomes.RAST.CDS.2213) or Lelliottia_amnigena_S10_bc10__testmultiplegenomes.RAST.CDS.4381 or Lelliottia_amnigena_S10_bc10__testmultiplegenomes.RAST.CDS.1389 | -
L-methionine-S-oxide reductase | trdrd + L-Methionine Sulfoxide <=> H2O + L-Methionine + trdox | cytosol_0 | 1.8.4.5 | Lelliottia_amnigena_S10_bc10__testmultiplegenomes.RAST.CDS.3066 | -
L methionine thioredoxin disulfide S oxidoreductase L methionine R S oxide forming | H2O + L-Methionine + trdox <=> trdrd + L-Methionine (R)-S-oxide | cytosol_0 | 1.8.4.14 | Lelliottia_amnigena_S10_bc10__testmultiplegenomes.RAST.CDS.544 | -
O3 acetyl L serine thiosulfate 2 amino 2 carboxyethyltransferase reducing L cysteine forming | H2S2O3 + O-Acetyl-L-serine + trdrd => Acetate + H+ + Sulfite + L-Cysteine + trdox | cytosol_0 | 2.5.1.47, 2.5.1.49 | Lelliottia_amnigena_S10_bc10__testmultiplegenomes.RAST.CDS.1274 or Lelliottia_amnigena_S10_bc10__testmultiplegenomes.RAST.CDS.1275 or Lelliottia_amnigena_S10_bc10__testmultiplegenomes.RAST.CDS.1276 | -
peptide-methionine:thioredoxin-disulfide S-oxidoreductase | H2O + trdox + Peptide-L-methionine <=> trdrd + Peptide-L-methionine (R)-S-oxide | cytosol_0 | 1.8.4.12 | Lelliottia_amnigena_S10_bc10__testmultiplegenomes.RAST.CDS.4806 | -
AMP sulfite thioredoxin disulfide oxidoreductaseadenosine 5 phosphosulfate forming | APS + trdrd => AMP + H+ + Sulfite + trdox | cytosol_0 | 1.8.4.10 | Lelliottia_amnigena_S10_bc10__testmultiplegenomes.RAST.CDS.1715 | -
hydrogen peroxide reductase (thioredoxin) | H2O2 + trdrd => 2 H2O + trdox | cytosol_0 | 1.11.1.- | Lelliottia_amnigena_S10_bc10__testmultiplegenomes.RAST.CDS.1322 | -
aminopeptidase | H2O + Gly-Met <=> Glycine + L-Methionine | cytosol_0 | 3.4.13.18 | (Lelliottia_amnigena_S10_bc10__testmultiplegenomes.RAST.CDS.3708 or Lelliottia_amnigena_S10_bc10__testmultiplegenomes.RAST.CDS.4583 or Lelliottia_amnigena_S10_bc10__testmultiplegenomes.RAST.CDS.4584) or Lelliottia_amnigena_S10_bc10__testmultiplegenomes.RAST.CDS.4381 or (Lelliottia_amnigena_S10_bc10__testmultiplegenomes.RAST.CDS.4524 or Lelliottia_amnigena_S10_bc10__testmultiplegenomes.RAST.CDS.4525) or (Lelliottia_amnigena_S10_bc10__testmultiplegenomes.RAST.CDS.2213 or Lelliottia_amnigena_S10_bc10__testmultiplegenomes.RAST.CDS.1331 or Lelliottia_amnigena_S10_bc10__testmultiplegenomes.RAST.CDS.1332 or Lelliottia_amnigena_S10_bc10__testmultiplegenomes.RAST.CDS.1330) or Lelliottia_amnigena_S10_bc10__testmultiplegenomes.RAST.CDS.4381 or Lelliottia_amnigena_S10_bc10__testmultiplegenomes.RAST.CDS.1389 | -
Gly-Leu aminopeptidase | H2O + Gly-Leu <=> Glycine + L-Leucine | cytosol_0 | 3.4.11.2 | (Lelliottia_amnigena_S10_bc10__testmultiplegenomes.RAST.CDS.3708 or Lelliottia_amnigena_S10_bc10__testmultiplegenomes.RAST.CDS.4583 or Lelliottia_amnigena_S10_bc10__testmultiplegenomes.RAST.CDS.4584) or Lelliottia_amnigena_S10_bc10__testmultiplegenomes.RAST.CDS.4381 or (Lelliottia_amnigena_S10_bc10__testmultiplegenomes.RAST.CDS.4525 or Lelliottia_amnigena_S10_bc10__testmultiplegenomes.RAST.CDS.4524) or (Lelliottia_amnigena_S10_bc10__testmultiplegenomes.RAST.CDS.2213 or Lelliottia_amnigena_S10_bc10__testmultiplegenomes.RAST.CDS.1331 or Lelliottia_amnigena_S10_bc10__testmultiplegenomes.RAST.CDS.1332 or Lelliottia_amnigena_S10_bc10__testmultiplegenomes.RAST.CDS.1330) or Lelliottia_amnigena_S10_bc10__testmultiplegenomes.RAST.CDS.4381 or Lelliottia_amnigena_S10_bc10__testmultiplegenomes.RAST.CDS.1389 | -
methionyl aminopeptidase | H2O + gly-asn-L <=> Glycine + L-Asparagine | cytosol_0 | - | (Lelliottia_amnigena_S10_bc10__testmultiplegenomes.RAST.CDS.4584 or Lelliottia_amnigena_S10_bc10__testmultiplegenomes.RAST.CDS.4583 or Lelliottia_amnigena_S10_bc10__testmultiplegenomes.RAST.CDS.3708) or Lelliottia_amnigena_S10_bc10__testmultiplegenomes.RAST.CDS.4381 or (Lelliottia_amnigena_S10_bc10__testmultiplegenomes.RAST.CDS.4524 or Lelliottia_amnigena_S10_bc10__testmultiplegenomes.RAST.CDS.4525) or (Lelliottia_amnigena_S10_bc10__testmultiplegenomes.RAST.CDS.1331 or Lelliottia_amnigena_S10_bc10__testmultiplegenomes.RAST.CDS.1332 or Lelliottia_amnigena_S10_bc10__testmultiplegenomes.RAST.CDS.1330 or Lelliottia_amnigena_S10_bc10__testmultiplegenomes.RAST.CDS.2213) or Lelliottia_amnigena_S10_bc10__testmultiplegenomes.RAST.CDS.4381 or Lelliottia_amnigena_S10_bc10__testmultiplegenomes.RAST.CDS.1389 | -
quinone reductase | NADH + H+ + 2-Demethylmenaquinone 8 => NAD + 2-Demethylmenaquinol 8 | cytosol_0 | 1.6.5.2, 1.6.5.3 | Lelliottia_amnigena_S10_bc10__testmultiplegenomes.RAST.CDS.4739 or Lelliottia_amnigena_S10_bc10__testmultiplegenomes.RAST.CDS.73 or Lelliottia_amnigena_S10_bc10__testmultiplegenomes.RAST.CDS.4738 | -
Trimethylamine N-oxide reductase (demethylmenaquinol 8) | H+ + (CH3)3NO + 2-Demethylmenaquinol 8 <=> H2O + (CH3)3N + 2-Demethylmenaquinone 8 | cytosol_0 | - | Lelliottia_amnigena_S10_bc10__testmultiplegenomes.RAST.CDS.4483 or Lelliottia_amnigena_S10_bc10__testmultiplegenomes.RAST.CDS.4485 or Lelliottia_amnigena_S10_bc10__testmultiplegenomes.RAST.CDS.4484 | -
Dimethyl sulfoxide reductase (Demethylmenaquinol 8) | DMSO + 2-Demethylmenaquinol 8 <=> H2O + Methyl sulfide + 2-Demethylmenaquinone 8 | cytosol_0 | - | Lelliottia_amnigena_S10_bc10__testmultiplegenomes.RAST.CDS.4483 or Lelliottia_amnigena_S10_bc10__testmultiplegenomes.RAST.CDS.4485 or Lelliottia_amnigena_S10_bc10__testmultiplegenomes.RAST.CDS.4484 | -
Dimethyl sulfoxide reductase (Menaquinol 8) | DMSO + Menaquinol 8 <=> H2O + Methyl sulfide + Menaquinone 8 | cytosol_0 | - | Lelliottia_amnigena_S10_bc10__testmultiplegenomes.RAST.CDS.4483 or Lelliottia_amnigena_S10_bc10__testmultiplegenomes.RAST.CDS.4485 or Lelliottia_amnigena_S10_bc10__testmultiplegenomes.RAST.CDS.4484 | -
NADH dehydrogenase (menaquinone-8 & 0 protons) | NADH + H+ + Menaquinone 8 => NAD + Menaquinol 8 | cytosol_0 | 1.6.5.3 | Lelliottia_amnigena_S10_bc10__testmultiplegenomes.RAST.CDS.73 or Lelliottia_amnigena_S10_bc10__testmultiplegenomes.RAST.CDS.4739 or Lelliottia_amnigena_S10_bc10__testmultiplegenomes.RAST.CDS.4738 | -
Malate dehydrogenase (menaquinone 8 as acceptor) | L-Malate + Menaquinone 8 => Oxaloacetate + Menaquinol 8 | cytosol_0 | 1.1.99.16 | Lelliottia_amnigena_S10_bc10__testmultiplegenomes.RAST.CDS.1099 | -
L-Lactate dehydrogenase (menaquinone) | L-Lactate + Menaquinone 8 => Pyruvate + Menaquinol 8 | cytosol_0 | 1.1.2.3 | Lelliottia_amnigena_S10_bc10__testmultiplegenomes.RAST.CDS.5421 or Lelliottia_amnigena_S10_bc10__testmultiplegenomes.RAST.CDS.3010 | -
dihydroorotic acid (menaquinone-8) | S-Dihydroorotate + Menaquinone 8 => Orotate + Menaquinol 8 | cytosol_0 | 1.3.3.1 | Lelliottia_amnigena_S10_bc10__testmultiplegenomes.RAST.CDS.4533 | -
isopentadecanoyl-CDPdiacylglycerol:sn-glycerol-3-phosphate 3-phosphatidyltransferase | Glycerol-3-phosphate + CDP-1,2-diisopentadecanoylglycerol <=> CMP + Diisopentadecanoylphosphatidylglycerophosphate | cytosol_0 | 2.7.8.5 | Lelliottia_amnigena_S10_bc10__testmultiplegenomes.RAST.CDS.669 | -
isopentadecanoyl-Phosphatidylglycerophosphate phosphohydrolase | H2O + Diisopentadecanoylphosphatidylglycerophosphate => Phosphate + H+ + Diisopentadecanoylphosphatidylglycerol | cytosol_0 | 3.1.3.27 | Lelliottia_amnigena_S10_bc10__testmultiplegenomes.RAST.CDS.278 | -
anteisopentadecanoyl-glycerol-3-phosphate O-acyltransferase | Glycerol-3-phosphate + fa4coa => CoA + 1-anteisopentadecanoyl-sn-glycerol 3-phosphate | cytosol_0 | 2.3.1.15 | Lelliottia_amnigena_S10_bc10__testmultiplegenomes.RAST.CDS.3149 or Lelliottia_amnigena_S10_bc10__testmultiplegenomes.RAST.CDS.3151 or Lelliottia_amnigena_S10_bc10__testmultiplegenomes.RAST.CDS.3150 | -
isoheptadecanoyl-glycerol-3-phosphate O-acyltransferase | Glycerol-3-phosphate + fa11coa => CoA + 1-isoheptadecanoyl-sn-glycerol 3-phosphate | cytosol_0 | 2.3.1.15 | Lelliottia_amnigena_S10_bc10__testmultiplegenomes.RAST.CDS.3150 or Lelliottia_amnigena_S10_bc10__testmultiplegenomes.RAST.CDS.3151 or Lelliottia_amnigena_S10_bc10__testmultiplegenomes.RAST.CDS.3149 | -
Lysophospholipase L2 (2-acylglycerophosphotidate, n-C12:0) | H2O + 2-dodecanoyl-sn-glycerol 3-phosphate <=> 2 H+ + Glycerol-3-phosphate + ddca | cytosol_0 | 3.1.1.5 | Lelliottia_amnigena_S10_bc10__testmultiplegenomes.RAST.CDS.2604 | -
Lysophospholipase L1 (2-acylglycerophosphotidate, n-C12:0) (periplasm) | H2O + 1-dodecanoyl-sn-glycerol 3-phosphate <=> H+ + Glycerol-3-phosphate + ddca | cytosol_0 | 3.1.1.5 | Lelliottia_amnigena_S10_bc10__testmultiplegenomes.RAST.CDS.2604 | -
Lysophospholipase L2 (2-acylglycerophosphotidate, n-C18:1) | H2O + 2-octadec-11-enoyl-sn-glycerol 3-phosphate <=> 2 H+ + Glycerol-3-phosphate + octadecenoate | cytosol_0 | 3.1.1.5 | Lelliottia_amnigena_S10_bc10__testmultiplegenomes.RAST.CDS.2604 | -
Lysophospholipase L1 (2-acylglycerophosphotidate, n-C18:1) (periplasm) | H2O + 1-octadec-11-enoyl-sn-glycerol 3-phosphate <=> 2 H+ + Glycerol-3-phosphate + octadecenoate | cytosol_0 | 3.1.1.5 | Lelliottia_amnigena_S10_bc10__testmultiplegenomes.RAST.CDS.2604 | -